Enterococcus durans R59-1
=========================

Carbohydrate-active enzymes of this genome, by CAZy family (locus or protein name [GenBank protein]).
Taxonomy ID: 53345
Lineage: cellular organisms; Bacteria; Bacillati; Bacillota; Bacilli; Lactobacillales; Enterococcaceae; Enterococcus
Glycoside Hydrolases (GH) in 66 proteins; GlycosylTransferases (GT) in 24 proteins; Polysaccharide Lyases (PL) in 1 proteins; Carbohydrate Esterases (CE) in 4 proteins; Auxiliary Activitys (AA) in 3 proteins; Carbohydrate-Binding Modules (CBM) in 19 proteins

GH1 (11): PML98_03195 [WCG28239.1]; PML98_11650 [WCG27227.1]; PML98_03120 [WCG28225.1]; PML98_09275 (LacG) [WCG26778.1]; PML98_03020 [WCG28205.1]; PML98_10080 [WCG26931.1]; PML98_01760 [WCG27971.1]; PML98_00245 [WCG27687.1]; PML98_04720 [WCG28513.1]; PML98_05430 [WCG28648.1]; PML98_00310 [WCG27697.1]
GH2 (1): PML98_07850 [WCG26504.1]
GH3 (3): PML98_09205 (BglX) [WCG26764.1]; PML98_06515 [WCG28857.1]; PML98_03005 [WCG28202.1]
GH4 (1): PML98_10085 [WCG26932.1]
GH13 (3): PML98_06720 [WCG28897.1]; PML98_12375 (TreC) [WCG27362.1]; PML98_12490 [WCG27385.1]
GH18 (1): PML98_03455 [WCG28290.1]
GH18+CBM12 (2): PML98_04215 [WCG28434.1]; PML98_11455 [WCG27188.1]
GH18+GH18+CBM5+CBM5 (1): PML98_10965 [WCG27100.1]
GH20 (1): PML98_09175 [WCG26758.1]
GH23 (2): PML98_04865 [WCG28540.1]; PML98_13755 [WCG27606.1]
GH25+CBM50+CBM50 (1): PML98_08780 [WCG26681.1]
GH28 (2): PML98_07160 [WCG26372.1]; PML98_02170 [WCG28047.1]
GH29 (1): PML98_06490 [WCG28852.1]
GH33 (1): PML98_01885 [WCG28934.1]
GH35 (1): PML98_09830 [WCG26884.1]
GH36 (5): PML98_07855 [WCG26505.1]; PML98_07225 [WCG26385.1]; PML98_07220 [WCG26384.1]; PML98_07950 [WCG26524.1]; PML98_01625 [WCG27950.1]
GH38 (2): PML98_06510 [WCG28856.1]; PML98_01975 [WCG28010.1]
GH42 (1): PML98_07945 [WCG26523.1]
GH43 (1): PML98_07170 [WCG26374.1]
GH43+CBM91 (2): PML98_02190 [WCG28051.1]; PML98_07165 [WCG26373.1]
GH65 (1): PML98_01430 [WCG27913.1]
GH73 (3): PML98_05490 [WCG28660.1]; PML98_12400 [WCG27367.1]; PML98_13435 [WCG27543.1]
GH73+CBM50 (1): PML98_06100 [WCG28778.1]
GH73+CBM50+CBM50+CBM50+CBM50+CBM50+CBM50 (1): PML98_12860 [WCG27457.1]
GH76 (1): PML98_04765 [WCG28521.1]
GH78 (2): PML98_12185 [WCG27329.1]; PML98_12205 [WCG27333.1]
GH88 (1): PML98_07180 [WCG26376.1]
GH92 (1): PML98_01960 [WCG28007.1]
GH94 (1): PML98_09200 [WCG26763.1]
GH105 (1): PML98_02165 [WCG28046.1]
GH123 (1): PML98_03030 [WCG28207.1]
GH125 (1): PML98_01970 [WCG28009.1]
GH154 (1): PML98_07185 [WCG26377.1]
GH170 (3): PML98_03290 [WCG28257.1]; PML98_03135 [WCG28228.1]; PML98_06005 [WCG28759.1]
GHnc (2): PML98_02775 [WCG28160.1]; PML98_07395 [WCG26417.1]
GT2 (9): PML98_02885 [WCG28181.1]; PML98_04055 [WCG28949.1]; PML98_09895 [WCG26896.1]; PML98_04080 [WCG28407.1]; PML98_12765 [WCG27438.1]; PML98_01575 [WCG27940.1]; PML98_03980 [WCG28390.1]; PML98_04075 [WCG28406.1]; PML98_03990 [WCG28392.1]
GT2+GT2 (1): PML98_04040 [WCG28401.1]
GT4 (4): PML98_04090 [WCG28409.1]; PML98_09900 [WCG26897.1]; PML98_04300 [WCG28451.1]; PML98_04295 [WCG28450.1]
GT8 (2): PML98_07070 [WCG26355.1]; PML98_07075 [WCG26356.1]
GT28 (1): PML98_03815 (MurG) [WCG28359.1]
GT51 (3): PML98_10145 [WCG26944.1]; PML98_01990 [WCG28013.1]; PML98_06135 [WCG28785.1]
GT119 (2): PML98_05645 [WCG28691.1]; PML98_02910 [WCG28186.1]
GTnc (2): PML98_03985 [WCG28391.1]; PML98_09885 [WCG26894.1]
PL9 (1): PML98_02635 [WCG28133.1]
CE7 (1): PML98_09215 [WCG26766.1]
CE8 (1): PML98_02180 (fragment) [WCG28049.1]
CE9 (1): PML98_05405 (NagA) [WCG28643.1]
CE12 (1): PML98_02115 [WCG28036.1]
AA10 (2): PML98_11465 [WCG27190.1]; PML98_04220 [WCG28435.1]
AA10+CBM12 (1): PML98_01280 [WCG27884.1]
CBM5+CBM5+CBM5 (1): PML98_10970 [WCG27101.1]
CBM12 (2): PML98_07935 [WCG26521.1]; PML98_07940 [WCG26522.1]
CBM16 (1): PML98_08085 [WCG26549.1]
CBM32+GH85 (1): PML98_10940 [WCG27095.1]
CBM34+GH13 (1): PML98_06880 [WCG26318.1]
CBM50 (4): PML98_05360 [WCG28635.1]; PML98_02515 [WCG28109.1]; PML98_04985 [WCG28563.1]; PML98_05825 [WCG28724.1]